L-methionine biosynthesis via de novo pathway in Desulfotruncus arcticus DSM 17038

Class: Amino-acid biosynthesis. Proteins placed by automatic annotation (unreviewed entries).

Sub-pathway: L-homoserine from L-aspartate
Step 1 of 3: aspartate kinase (EC 2.7.2.4). Genes: SAMN05660649_00164 (A0A1I2MWT5), SAMN05660649_01811 (A0A1I2S827)
  L-aspartate + ATP = 4-phospho-L-aspartate + ADP [RHEA:23776]
Step 2 of 3: aspartate-semialdehyde dehydrogenase (EC 1.2.1.11). Genes: asd (SAMN05660649_01812, A0A1I2S808)
  L-aspartate 4-semialdehyde + phosphate + NADP(+) = 4-phospho-L-aspartate + NADPH + H(+) [RHEA:24284]
Step 3 of 3: homoserine dehydrogenase (EC 1.1.1.3). Genes: SAMN05660649_00162 (A0A1I2MVE5)
  L-homoserine + NADP(+) = L-aspartate 4-semialdehyde + NADPH + H(+) [RHEA:15761]
